L-alanine degradation via dehydrogenase pathway in Actinoplanes missouriensis 431

Class: Amino-acid degradation. Proteins placed by automatic annotation (unreviewed entries).

Sub-pathway: NH(3) and pyruvate from L-alanine
Step 1 of 1: alanine dehydrogenase (EC 1.4.1.1). Genes: AMIS_55200 (I0HCK3), AMIS_60840 (I0HE67)
  L-alanine + NAD(+) + H2O = pyruvate + NH4(+) + NADH + H(+) [RHEA:18405]
